Cysteine Metabolism in Castellaniella defragrans 65Phen
Subsystem of EMBL GEMs Castellaniella defragrans 65Phen, a genome-scale metabolic model of Castellaniella defragrans 65Phen. It holds 12 reactions and 18 genes.
The model file names no subsystems; reactions are grouped by the subsystem or pathway that their identifiers have in BiGG, VMH, KEGG or MetaCyc, so a group may be only a fragment of its pathway.

1. Alanyl aminopeptidase (cys-gly) (AMPTASECG), EC 3.4.13.18
   Cys-Gly + H2O -> L-Cysteine + Glycine  (cytosol)
   Genes: WP_043680917.1 or WP_043682911.1 or WP_043683278.1

2. Cysteine Desulfhydrase (CYSDS), EC 4.4.1.8
   L-Cysteine + H2O -> Hydrogen sulfide + Ammonium + Pyruvate  (cytosol)
   Genes: WP_043679375.1 or WP_043680596.1 or WP_043682244.1

3. Cysteine synthase (CYSS), EC 2.5.1.65
   O-Acetyl-L-serine + Hydrogen sulfide -> Acetate + L-Cysteine + H+  (cytosol)
   Genes: WP_043681469.1 or WP_052355861.1

4. Cysteine desulfurase (CYSDSF)
   L-Cysteine -> L-Alanine + Sulfur  (cytosol)
   Genes: WP_043682911.1

5. Sulfate adenyltransferase (SADT2), EC 2.7.7.4
   ATP + GTP + H2O + Sulfate -> Adenosine 5'-phosphosulfate + GDP + Phosphate + Diphosphate  (cytosol)
   Genes: WP_043679011.1 or (WP_043679998.1 and WP_043680001.1)

6. Adenylyl-sulfate kinase (ADSK), EC 2.7.1.25
   Adenosine 5'-phosphosulfate + ATP -> ADP + H+ + 3'-Phosphoadenylyl sulfate  (cytosol)
   Genes: WP_043682764.1 or WP_052355900.1 or (WP_043679998.1 and WP_043680001.1)

7. Phosphoadenylyl-sulfate reductase (thioredoxin) (PAPSR), EC 1.8.4.8
   3'-Phosphoadenylyl sulfate + Reduced thioredoxin -> 2 H+ + Adenosine 3',5'-bisphosphate + Sulfite + Oxidized thioredoxin  (cytosol)
   Genes: WP_043681826.1 or WP_043682061.1

8. 3',5'-bisphosphate nucleotidase (BPNT), EC 3.1.3.7
   H2O + Adenosine 3',5'-bisphosphate -> AMP + Phosphate  (cytosol)

9. Phosphoadenylyl-sulfate reductase (glutaredoxin) (PAPSR2), EC 1.8.4.8
   Glutaredoxin (reduced) + 3'-Phosphoadenylyl sulfate -> Glutaredoxin (oxidized) + 2 H+ + Adenosine 3',5'-bisphosphate + Sulfite  (cytosol)
   Genes: WP_043680076.1

10. Serine O-acetyltransferase (SERAT), EC 2.3.1.30
   Acetyl-CoA + L-Serine <-> O-Acetyl-L-serine + CoA  (cytosol)
   Genes: WP_084330516.1

11. O-acetyl-L-serine sulfhydrylase (SLCYSS), EC 2.5.1.47
   O-Acetyl-L-serine + Thiosulfate -> Acetate + S-Sulfo-L-cysteine  (cytosol)
   Genes: WP_043681469.1 or WP_052355809.1

12. S-sulfo-L-cysteine sulfite lyase (SCYSSL)
   2 Reduced glutathione + S-Sulfo-L-cysteine -> L-Cysteine + Oxidized glutathione + H+ + Sulfite  (cytosol)

Genes: WP_043682764.1, WP_052355900.1, WP_043679998.1, WP_043680001.1, WP_043680917.1, WP_043682911.1, WP_043683278.1, WP_043679375.1, WP_043680596.1, WP_043682244.1, WP_043681469.1, WP_052355861.1, WP_043681826.1, WP_043682061.1, WP_043680076.1, WP_043679011.1, WP_084330516.1, WP_052355809.1